Acetyl-CoA biosynthesis in Mediterraneibacter butyricigenes

Class: Metabolic intermediate biosynthesis. Proteins placed by automatic annotation (unreviewed entries).

Sub-pathway: acetyl-CoA from acetate
Step 1 of 2: acetate kinase (EC 2.7.2.1). Genes: ackA (KGMB01110_28590, A0A391PFD6)
  acetate + ATP = acetyl phosphate + ADP [RHEA:11352]
